One subsystem of EMBL GEMs Lutispora thermophila DSM 19022, a genome-scale metabolic model of Lutispora thermophila DSM 19022: 16 reactions and 11 genes.
The model file names no subsystems; reactions are grouped by the subsystem or pathway that their identifiers have in BiGG, VMH, KEGG or MetaCyc, so a group may be only a fragment of its pathway.

reaction | equation | compartment | EC | gene rule | PMID
Homoserine O trans acetylase | Acetyl-CoA + L-Homoserine ⇌ CoA + O Acetyl L homoserine | cytosol | 2.3.1.31 | - | -
O acetylhomoserine  thiol  lyase | Hydrogen sulfide + O Acetyl L homoserine → Acetate + H+ + L-Homocysteine | cytosol | 2.5.1.49 | WP_073025113.1 | -
Adenosylhomocysteinase | S-Adenosyl-L-homocysteine + H2O ⇌ Adenosine + L-Homocysteine | cytosol | 3.3.1.1 | WP_073023661.1 | -
Methionine synthase | 5-Methyltetrahydrofolate + L-Homocysteine → H+ + L-Methionine + 5,6,7,8-Tetrahydrofolate | cytosol | 2.1.1.13 | WP_073025646.1 or WP_073025647.1 | -
Methionine adenosyltransferase | ATP + H2O + L-Methionine → S-Adenosyl-L-methionine + Phosphate + Diphosphate | cytosol | 2.5.1.6 | WP_073024012.1 | -
Cytosine 5 methyltransferase | S-Adenosyl-L-methionine + Cytosine ⇌ S-Adenosyl-L-homocysteine + H+ + 5-Methylcytosine | cytosol | 2.1.1.37 | - | -
S-adenosylhomocysteine nucleosidase | S-Adenosyl-L-homocysteine + H2O → Adenine + S-Ribosyl-L-homocysteine | cytosol | 3.2.2.9 | WP_084524307.1 | -
Methionine g lyase | H2O + L-Methionine → 2-Oxobutanoate + Ammonium + Methanethiol | cytosol | 4.4.1.11 | WP_073026795.1 or WP_084524607.1 | -
Methionine oxidation (spontaneous) | Hydrogen peroxide + L-Methionine → H2O + L-Methionine Sulfoxide | cytosol | - | none (spontaneous) | -
L-methionine-S-oxide reductase | L-Methionine Sulfoxide + Reduced thioredoxin → H2O + L-Methionine + Oxidized thioredoxin | cytosol | 1.8.4.14 | WP_073025200.1 or (WP_073025200.1 and WP_073026718.1) | -
Metb1 | L-Cysteine + O Acetyl L homoserine → Acetate + L-Cystathionine + H+ | cytosol | 2.5.1.48 | WP_073025113.1 | -
Cystathionine b-lyase | L-Cystathionine + H2O → L-Homocysteine + Ammonium + Pyruvate | cytosol | 4.4.1.8 | WP_084524412.1 | -
Homoserine O-succinyltransferase | L-Homoserine + Succinyl-CoA → CoA + O-Succinyl-L-homoserine | cytosol | 2.3.1.46 | - | -
O-succinylhomoserine lyase (L-cysteine) | L-Cysteine + O-Succinyl-L-homoserine → L-Cystathionine + H+ + Succinate | cytosol | 2.5.1.48 | WP_073025113.1 | -
O-succinylhomoserine lyase (H2S) | Hydrogen sulfide + O-Succinyl-L-homoserine → H+ + L-Homocysteine + Succinate | cytosol | 2.5.1.48 | WP_073025113.1 | -
O succinylhomoserine lyase  elimination   reversible | H2O + O-Succinyl-L-homoserine → 2-Oxobutanoate + H+ + Ammonium + Succinate | cytosol | 4.2.99.9 | WP_073025113.1 | -

Subsystem: Methionine Metabolism